Fatty acid elongation - Corylus avellana (European hazelnut)
KEGG pathway cave00062
Organism: Corylus avellana (European hazelnut) (Eukaryotes > Plants > Eudicots > Birch family)
Projected from a reference pathway through KEGG orthologs, so not all of it need apply to this organism.
Class: Metabolism > Lipid metabolism

Reactions
* trans-2,3-Dehydroacyl-CoA => Acyl-CoA. Acyl-CoA + NADP+ <=> trans-2,3-Dehydroacyl-CoA + NADPH + H+ (R07162, EC 1.3.1.38). Catalysed by mitochondrial enoyl-[acyl-carrier protein] reductase / trans-2-enoyl-CoA reductase: 132164313.
* trans-Hex-2-enoyl-CoA => Hexanoyl-CoA. trans-Hex-2-enoyl-CoA + NADPH + H+ <=> Hexanoyl-CoA + NADP+ (R06985, EC 1.3.1.38). Catalysed by mitochondrial enoyl-[acyl-carrier protein] reductase / trans-2-enoyl-CoA reductase: 132164313.
* trans-Oct-2-enoyl-CoA => Octanoyl-CoA. Octanoyl-CoA + NADP+ <=> trans-Oct-2-enoyl-CoA + NADPH + H+ (R03776, EC 1.3.1.38). Catalysed by mitochondrial enoyl-[acyl-carrier protein] reductase / trans-2-enoyl-CoA reductase: 132164313.
* trans-Dec-2-enoyl-CoA => Decanoyl-CoA. Decanoyl-CoA + NADP+ <=> trans-Dec-2-enoyl-CoA + NADPH + H+ (R04753, EC 1.3.1.38). Catalysed by mitochondrial enoyl-[acyl-carrier protein] reductase / trans-2-enoyl-CoA reductase: 132164313.
* 2-trans-Dodecenoyl-CoA => Lauroyl-CoA. Lauroyl-CoA + NADP+ <=> 2-trans-Dodecenoyl-CoA + NADPH + H+ (R03856, EC 1.3.1.38). Catalysed by mitochondrial enoyl-[acyl-carrier protein] reductase / trans-2-enoyl-CoA reductase: 132164313.
* trans-Tetradec-2-enoyl-CoA => Tetradecanoyl-CoA. Tetradecanoyl-CoA + NADP+ <=> trans-Tetradec-2-enoyl-CoA + NADPH + H+ (R03989, EC 1.3.1.38). Catalysed by mitochondrial enoyl-[acyl-carrier protein] reductase / trans-2-enoyl-CoA reductase: 132164313.
* trans-Hexadec-2-enoyl-CoA => Palmitoyl-CoA. Palmitoyl-CoA + NADP+ <=> trans-Hexadec-2-enoyl-CoA + NADPH + H+ (R01278, EC 1.3.1.38). Catalysed by mitochondrial enoyl-[acyl-carrier protein] reductase / trans-2-enoyl-CoA reductase: 132164313.
* Palmitoyl-CoA => Hexadecanoic acid. Palmitoyl-CoA + H2O <=> CoA + Hexadecanoic acid (R01274, EC 3.1.2.2, 3.1.2.22). Catalysed by acyl-coenzyme A thioesterase 1/2/4: 132186252; palmitoyl-protein thioesterase: 132192081, 132173880.
* Malonyl-CoA + Very-long-chain acyl-CoA => Very-long-chain 3-oxoacyl-CoA. Very-long-chain acyl-CoA + Malonyl-CoA <=> Very-long-chain 3-oxoacyl-CoA + CO2 + CoA (R10825, EC 2.3.1.199). Catalysed by 3-ketoacyl-CoA synthase: KCS7 (132175635), KCS19 (132186988), 132163897, 132189110, 132165375, 132177556, 132177763, 132165807, 132190210, 132166713, 132190385, KCS21 (132167828), 132180009, 132191632, 132183153, 132183783, 132173856, 132173857, 132173858, KCS10 (132184810), KCS4 (132185028), 132185151, 132174683, KCS1 (132186747).
* Very-long-chain 3-oxoacyl-CoA => Very-long-chain (3R)-3-hydroxyacyl-CoA. Very-long-chain (3R)-3-hydroxyacyl-CoA + NADP+ <=> Very-long-chain 3-oxoacyl-CoA + NADPH + H+ (R10826, EC 1.1.1.330). Catalysed by 17beta-estradiol 17-dehydrogenase / very-long-chain 3-oxoacyl-CoA reductase: 132178466, 132178757, 132178774, 132179002, 132179089, 132179157, 132179217, 132169036, 132174543.
* Very-long-chain (3R)-3-hydroxyacyl-CoA => Very-long-chain trans-2,3-dehydroacyl-CoA. Very-long-chain (3R)-3-hydroxyacyl-CoA <=> Very-long-chain trans-2,3-dehydroacyl-CoA + H2O (R10827, EC 4.2.1.134). Catalysed by very-long-chain (3R)-3-hydroxyacyl-CoA dehydratase: 132163579, 132164772, PAS2 (132172470).
* Very-long-chain trans-2,3-dehydroacyl-CoA => Long-chain acyl-CoA. Very-long-chain acyl-CoA + NADP+ <=> Very-long-chain trans-2,3-dehydroacyl-CoA + NADPH + H+ (R10828, EC 1.3.1.93). Catalysed by very-long-chain enoyl-CoA reductase: CER10 (132187643).
* Long-chain acyl-CoA => Long-chain fatty acid. Long-chain acyl-CoA + H2O <=> Long-chain fatty acid + CoA (R09450, EC 3.1.2.2). Catalysed by acyl-coenzyme A thioesterase 1/2/4: 132186252.

Modules complete in this genome
* Fatty acid elongation in endoplasmic reticulum (M00415)
